XMP biosynthesis via de novo pathway in Gracilibacillus ureilyticus

Class: Purine metabolism. Proteins placed by automatic annotation (unreviewed entries).

Sub-pathway: XMP from IMP
Step 1 of 1: IMP dehydrogenase (EC 1.1.1.205). Genes: guaB (SAMN04487944_12056, A0A1H9V057)
  IMP + NAD(+) + H2O = XMP + NADH + H(+) [RHEA:11708]
